Organism: Streptomyces cadmiisoli. Proteins placed by automatic annotation (unreviewed entries).

Member: beta-ketoacyl-[acyl-carrier-protein] synthase III (EC 2.3.1.180). Genes: fabH (DN051_09270, A0A2Z4IW76), fabH (DN051_26480, A0A2Z4J4E3)
  malonyl-[ACP] + acetyl-CoA + H(+) = 3-oxobutanoyl-[ACP] + CO2 + CoA [RHEA:12080]
Member: 3-oxoacyl-[acyl-carrier-protein] reductase (EC 1.1.1.100). Genes: fabG (DN051_29490, A0A2Z4J514)
  a (3R)-hydroxyacyl-[ACP] + NADP(+) = a 3-oxoacyl-[ACP] + NADPH + H(+) [RHEA:17397]
Member: beta-ketoacyl-[acyl-carrier-protein] synthase I (EC 2.3.1.41); beta-ketoacyl-[acyl-carrier-protein] synthase II (EC 2.3.1.179). Genes: fabF (DN051_26470, A0A2Z4J3Y7)
  a fatty acyl-[ACP] + malonyl-[ACP] + H(+) = a 3-oxoacyl-[ACP] + holo-[ACP] + CO2 [RHEA:22836]
  (9Z)-hexadecenoyl-[ACP] + malonyl-[ACP] + H(+) = 3-oxo-(11Z)-octadecenoyl-[ACP] + holo-[ACP] + CO2 [RHEA:55040]
Other members. Genes: acpP (DN051_26475, A0A2Z4J3L3)

Pathway: fatty acid biosynthesis (lipid metabolism) in Streptomyces cadmiisoli.
